Organism: Trochodendron aralioides
Source: MapMan bin assignment (PLAZA 5.0)

Genes assigned to this bin (1):
- TAR375G0027

MapMan bin: RNA processing > RNA modification > tRNA methylation > tRNA guanosine-methyltransferase (TRM3)
Identifier: 16.5.7.8
Parent bin: RNA processing > RNA modification > tRNA methylation
